Organism: Hansenula ciferrii. Proteins placed by automatic annotation (unreviewed entries).

Member: glycogen(starch) synthase (EC 2.4.1.11). Genes: GYS1 (BN7_5937, K0KY16)
  [(1->4)-alpha-D-glucosyl](n) + UDP-alpha-D-glucose = [(1->4)-alpha-D-glucosyl](n+1) + UDP + H(+) [RHEA:18549]
Other members. Genes: GBE1 (BN7_5882, K0KM32)

Pathway: glycogen biosynthesis (glycan biosynthesis) in Hansenula ciferrii.
